NADH dehydrogenase in Leptospira interrogans serovar Lai 56601

Genome GCF_000092565.1 (Spirochaetota); 14 of 15 orthologous groups present.

- NuoB, NADH:ubiquinone oxidoreductase 20 kD subunit (chain B) or related Fe-S oxidoreductase (COG0377; EC 7.1.1.2): LA_RS03750 (WP_000524416.1, 186 aa)
- NuoD, NADH:ubiquinone oxidoreductase 49 kD subunit (chain D) (COG0649; EC 7.1.1.2): LA_RS03740 (WP_000990075.1, 405 aa)
- NuoK, NADH:ubiquinone oxidoreductase subunit 11 or 4L (chain K) (COG0713; EC 7.1.1.2): LA_RS03715 (WP_001015281.1, 106 aa)
- NuoA, NADH:ubiquinone oxidoreductase subunit 3 (chain A) (COG0838; EC 7.1.1.2): LA_RS03755 (WP_001057833.1, 125 aa)
- NuoJ, NADH:ubiquinone oxidoreductase subunit 6 (chain J) (COG0839; EC 7.1.1.2): LA_RS03720 (WP_001116835.1, 233 aa)
- NuoC, NADH:ubiquinone oxidoreductase 27 kD subunit (chain C) (COG0852; EC 7.1.1.2): LA_RS03745 (WP_000660869.1, 178 aa)
- NuoH, NADH:ubiquinone oxidoreductase subunit 1 (chain H) (COG1005; EC 7.1.1.2): LA_RS03725 (WP_001104353.1, 346 aa)
- NuoN, NADH:ubiquinone oxidoreductase subunit 2 (chain N) (COG1007; EC 7.1.1.2): LA_RS03700 (WP_001047886.1, 512 aa)
- NuoM, NADH:ubiquinone oxidoreductase subunit 4 (chain M) (COG1008; EC 7.1.1.2): LA_RS03705 (WP_000347202.1, 562 aa)
- NuoL, Membrane H+-translocase/NADH:ubiquinone oxidoreductase subunit 5 (chain L)/Multisubunit Na+/H+ antiporter, MnhA subunit (COG1009; EC 7.1.1.2): LA_RS03710 (WP_000406352.1, 649 aa)
- NuoG, NADH dehydrogenase/NADH:ubiquinone oxidoreductase 75 kD subunit (chain G) (COG1034; EC 7.1.1.2): LA_RS00725 (WP_000238899.1, 482 aa)
- NuoI, Formate hydrogenlyase subunit 6/NADH:ubiquinone oxidoreductase 23 kD subunit (chain I) (COG1143; EC 7.1.1.2): LA_RS00730 (WP_000537600.1, 175 aa), LA_RS17400 (WP_000835439.1, 273 aa)
- NuoF, NADH:ubiquinone oxidoreductase, NADH-binding 51 kD subunit (chain F) (COG1894; EC 7.1.1.2): LA_RS03730 (WP_000829484.1, 443 aa)
- NuoE, NADH:ubiquinone oxidoreductase 24 kD subunit (chain E) (COG1905; EC 7.1.1.2): LA_RS03735 (WP_000540773.1, 159 aa)
Not found in this genome: NDUFA12 (COG3761)
